L-proline biosynthesis in Sandaracinomonas limnophila

Class: Amino-acid biosynthesis. Proteins placed by automatic annotation (unreviewed entries).

Sub-pathway: L-glutamate 5-semialdehyde from L-glutamate
Step 2 of 2: glutamate-5-semialdehyde dehydrogenase (EC 1.2.1.41). Genes: proA (EOJ36_06805, A0A437PR52)
  L-glutamate 5-semialdehyde + phosphate + NADP(+) = L-glutamyl 5-phosphate + NADPH + H(+) [RHEA:19541]

Sub-pathway: L-proline from L-glutamate 5-semialdehyde
Step 1 of 1: pyrroline-5-carboxylate reductase (EC 1.5.1.2). Genes: proC (EOJ36_11805, A0A437PML1)
  L-proline + NAD(+) = (S)-1-pyrroline-5-carboxylate + NADH + 2 H(+) [RHEA:14105]
  L-proline + NADP(+) = (S)-1-pyrroline-5-carboxylate + NADPH + 2 H(+) [RHEA:14109]

Not placed at a step:
Other members. Genes: rocD (EOJ36_04585, A0A437PTX9)
